Glutathione metabolism in Martinezella leucaenae

Class: Sulfur metabolism. Proteins placed by automatic annotation (unreviewed entries).

Member: gamma-glutamyltransferase (EC 2.3.2.2); glutathione gamma-glutamate hydrolase (EC 3.4.19.13). Genes: GGE60_001157 (A0A7W6ZQV5)
  an N-terminal (5-L-glutamyl)-[peptide] + an alpha-amino acid = 5-L-glutamyl amino acid + an N-terminal L-alpha-aminoacyl-[peptide] [RHEA:23904]
  glutathione + H2O = L-cysteinylglycine + L-glutamate [RHEA:28807]
  an S-substituted glutathione + H2O = an S-substituted L-cysteinylglycine + L-glutamate [RHEA:59468]
Member: glutathione gamma-glutamate hydrolase (EC 3.4.19.13); gamma-glutamyltransferase (EC 2.3.2.2). Genes: GGE60_000420 (A0A7W6ZPG1)
  glutathione + H2O = L-cysteinylglycine + L-glutamate [RHEA:28807]
  an N-terminal (5-L-glutamyl)-[peptide] + an alpha-amino acid = 5-L-glutamyl amino acid + an N-terminal L-alpha-aminoacyl-[peptide] [RHEA:23904]
  an S-substituted glutathione + H2O = an S-substituted L-cysteinylglycine + L-glutamate [RHEA:59468]
